Fatty acid biosynthesis in Pseudoselenomonas ruminantium

Class: Lipid metabolism. Proteins placed by automatic annotation (unreviewed entries).

Member: 3-oxoacyl-[acyl-carrier-protein] reductase (EC 1.1.1.100). Genes: SAMN02910323_2255 (A0A1K1PWK2)
  a (3R)-hydroxyacyl-[ACP] + NADP(+) = a 3-oxoacyl-[ACP] + NADPH + H(+) [RHEA:17397]
Member: beta-ketoacyl-[acyl-carrier-protein] synthase I (EC 2.3.1.41); beta-ketoacyl-[acyl-carrier-protein] synthase II (EC 2.3.1.179). Genes: SAMN02910323_2252 (A0A1K1PWN0)
  a fatty acyl-[ACP] + malonyl-[ACP] + H(+) = a 3-oxoacyl-[ACP] + holo-[ACP] + CO2 [RHEA:22836]
  (9Z)-hexadecenoyl-[ACP] + malonyl-[ACP] + H(+) = 3-oxo-(11Z)-octadecenoyl-[ACP] + holo-[ACP] + CO2 [RHEA:55040]
Other members. Genes: acpP (SAMN02910323_2254, A0A1K1PYF7)
